# Sulfur metabolism - Sphingobacterium oryzagri
KEGG pathway sop00920
Organism: Sphingobacterium oryzagri (Prokaryotes > Bacteria > Bacteroidota > Sphingobacterium)
Genes are placed on KEGG's reference pathway by orthology. The organism may not use every step.
Only part of this genome's gene assignments is listed here.
Class: Metabolism > Energy metabolism

Reactions
* Sulfate <=> Adenylyl sulfate. ATP + Sulfate <=> Diphosphate + Adenylyl sulfate (R00529, EC 2.7.7.4). Catalysed by sulfate adenylyltransferase subunit 2: cysD (PQ465_10030).
* Thiosulfate => Sulfate. Thiosulfate + 5 H2O + 8 Ferricytochrome c <=> 2 Sulfate + 8 Ferrocytochrome c + 10 H+ (R10151). Catalysed by sulfane dehydrogenase subunit SoxC: soxC (PQ465_08645).
* O-Succinyl-L-homoserine + Hydrogen sulfide => Succinate + L-Homocysteine. O-Succinyl-L-homoserine + Hydrogen sulfide <=> L-Homocysteine + Succinate (R01288, EC 2.5.1.-). Catalysed by O-succinylhomoserine sulfhydrylase: PQ465_01275.
* Thiosulfate => Sulfite. Thiosulfate + Cyanide ion <=> Sulfite + Thiocyanate (R01931, EC 2.8.1.1). Catalysed by thiosulfate sulfurtransferase: PQ465_11670.
* L-Homoserine => O-Succinyl-L-homoserine. Succinyl-CoA + L-Homoserine <=> CoA + O-Succinyl-L-homoserine (R01777, EC 2.3.1.46). Catalysed by homoserine O-succinyltransferase/O-acetyltransferase: metA (PQ465_14955).
